Protein glycosylation in Bradyrhizobium oligotrophicum S58

Class: Protein modification. Proteins placed by automatic annotation (unreviewed entries).

Other members. Genes: S58_25370 (M4Z523), S58_25380 (M4Z5I8), S58_25350 (M4Z681), S58_56670 (M4ZD22)
